Organism: Anaerobranca gottschalkii DSM 13577. Proteins placed by automatic annotation (unreviewed entries).

Sub-pathway: UMP from uracil
Step 1 of 1: uracil phosphoribosyltransferase (EC 2.4.2.9). Genes: upp (SAMN03080614_10577, A0A1I0C5K1)
  UMP + diphosphate = 5-phospho-alpha-D-ribose 1-diphosphate + uracil [RHEA:13017]

Sub-pathway: UMP from uridine
Step 1 of 1: uridine/cytidine kinase (EC 2.7.1.48). Genes: udk (SAMN03080614_1001164, A0A1H9Y4Y5)
  cytidine + ATP = CMP + ADP + H(+) [RHEA:24674]
  uridine + ATP = UMP + ADP + H(+) [RHEA:16825]

Pathway: UMP biosynthesis via salvage pathway (pyrimidine metabolism) in Anaerobranca gottschalkii DSM 13577.
